Clusters of the STRING functional association network
Organism: Puccinia coronata

Ubiquitin-dependent ERAD pathway, and Hedgehog ligand biogenesis: PCANC_03005 (Josephin domain-containing protein); PCANC_28199 (Uncharacterized protein); PCANC_28198 (Uncharacterized protein); PCANC_27610 (PRKCSH domain-containing protein); PCANC_26609 (Uncharacterized protein); PCANC_16367 (Uncharacterized protein); PCANC_25738 (IPT/TIG domain-containing protein); PCANC_19978 (Uncharacterized protein); PCANC_07100 (Uncharacterized protein); PCANC_23630 (Uncharacterized protein); PCANC_18790 (Uncharacterized protein); PCANC_13109 (Derlin); PCANC_21450 (RING-CH-type domain-containing protein); PCANC_25007 (Uncharacterized protein); PCANC_13702 (AAA domain-containing protein); PCANC_15666 (Derlin); PCANC_03931 (OTU domain-containing protein); PCANC_12513 (RING-type domain-containing protein); PCANC_16068 (Uncharacterized protein); PCANC_23401 (MPN domain-containing protein); PCANC_23403 (PRKCSH domain-containing protein); PCANC_20810 (Uncharacterized protein); PCANC_26665 (Uncharacterized protein); PCANC_25458 (Uncharacterized protein); PCANC_26666 (Uncharacterized protein); PCANC_24706 (Uncharacterized protein); PCANC_26599 (Uncharacterized protein); PCANC_25756 (Uncharacterized protein); PCANC_07363 (Uncharacterized protein); PCANC_13563 (AAA domain-containing protein); PCANC_15177 (UBX domain-containing protein); PCANC_13019 (RING-type domain-containing protein); PCANC_14394 (Uncharacterized protein); PCANC_13786 (IPT/TIG domain-containing protein); PCANC_10443 (Uncharacterized protein); PCANC_08209 (AAA domain-containing protein); PCANC_07545 (Derlin); PCANC_06007 (Uncharacterized protein); PCANC_06383 (Uncharacterized protein); PCANC_11660 (RING-type domain-containing protein); PCANC_02563 (Uncharacterized protein); PCANC_04040 (C2H2-type domain-containing protein)
Mixed, incl. Ovarian tumor domain proteases, and UBX domain: PCANC_03005 (Josephin domain-containing protein); PCANC_28199 (Uncharacterized protein); PCANC_28198 (Uncharacterized protein); PCANC_25738 (IPT/TIG domain-containing protein); PCANC_19978 (Uncharacterized protein); PCANC_07100 (Uncharacterized protein); PCANC_23630 (Uncharacterized protein); PCANC_18790 (Uncharacterized protein); PCANC_13702 (AAA domain-containing protein); PCANC_03931 (OTU domain-containing protein); PCANC_16068 (Uncharacterized protein); PCANC_23401 (MPN domain-containing protein); PCANC_20810 (Uncharacterized protein); PCANC_26665 (Uncharacterized protein); PCANC_25458 (Uncharacterized protein); PCANC_26666 (Uncharacterized protein); PCANC_26599 (Uncharacterized protein); PCANC_25756 (Uncharacterized protein); PCANC_15177 (UBX domain-containing protein); PCANC_13786 (IPT/TIG domain-containing protein); PCANC_10443 (Uncharacterized protein); PCANC_08209 (AAA domain-containing protein); PCANC_02563 (Uncharacterized protein); PCANC_04040 (C2H2-type domain-containing protein)
Mixed, incl. UBX domain, and VCP-NPL4-UFD1 AAA ATPase complex: PCANC_28199 (Uncharacterized protein); PCANC_19978 (Uncharacterized protein); PCANC_07100 (Uncharacterized protein); PCANC_18790 (Uncharacterized protein); PCANC_13702 (AAA domain-containing protein); PCANC_03931 (OTU domain-containing protein); PCANC_16068 (Uncharacterized protein); PCANC_23401 (MPN domain-containing protein); PCANC_20810 (Uncharacterized protein); PCANC_26665 (Uncharacterized protein); PCANC_25458 (Uncharacterized protein); PCANC_26599 (Uncharacterized protein); PCANC_25756 (Uncharacterized protein); PCANC_15177 (UBX domain-containing protein); PCANC_10443 (Uncharacterized protein); PCANC_08209 (AAA domain-containing protein)
UBX domain, and VCP-NPL4-UFD1 AAA ATPase complex: PCANC_19978 (Uncharacterized protein); PCANC_07100 (Uncharacterized protein); PCANC_18790 (Uncharacterized protein); PCANC_16068 (Uncharacterized protein); PCANC_23401 (MPN domain-containing protein); PCANC_20810 (Uncharacterized protein); PCANC_25458 (Uncharacterized protein); PCANC_26599 (Uncharacterized protein); PCANC_25756 (Uncharacterized protein); PCANC_15177 (UBX domain-containing protein); PCANC_10443 (Uncharacterized protein)
Doa10p ubiquitin ligase complex, and PUL domain: PCANC_19978 (Uncharacterized protein); PCANC_07100 (Uncharacterized protein); PCANC_23401 (MPN domain-containing protein); PCANC_25458 (Uncharacterized protein); PCANC_10443 (Uncharacterized protein)
Mixed, incl. Sel1-like repeat, and Derlin: PCANC_27610 (PRKCSH domain-containing protein); PCANC_26609 (Uncharacterized protein); PCANC_16367 (Uncharacterized protein); PCANC_13109 (Derlin); PCANC_25007 (Uncharacterized protein); PCANC_15666 (Derlin); PCANC_12513 (RING-type domain-containing protein); PCANC_23403 (PRKCSH domain-containing protein); PCANC_07363 (Uncharacterized protein); PCANC_13563 (AAA domain-containing protein); PCANC_13019 (RING-type domain-containing protein); PCANC_14394 (Uncharacterized protein); PCANC_07545 (Derlin); PCANC_06007 (Uncharacterized protein); PCANC_06383 (Uncharacterized protein); PCANC_11660 (RING-type domain-containing protein)
Mixed, incl. Derlin, and Protein OS-9-like: PCANC_27610 (PRKCSH domain-containing protein); PCANC_13109 (Derlin); PCANC_15666 (Derlin); PCANC_12513 (RING-type domain-containing protein); PCANC_23403 (PRKCSH domain-containing protein); PCANC_07363 (Uncharacterized protein); PCANC_13563 (AAA domain-containing protein); PCANC_13019 (RING-type domain-containing protein); PCANC_14394 (Uncharacterized protein); PCANC_07545 (Derlin); PCANC_06383 (Uncharacterized protein)
Derlin, and Protein OS-9-like: PCANC_13109 (Derlin); PCANC_15666 (Derlin); PCANC_12513 (RING-type domain-containing protein); PCANC_23403 (PRKCSH domain-containing protein); PCANC_06383 (Uncharacterized protein)
Mixed, incl. Protein OS-9-like, and Derlin: PCANC_27610 (PRKCSH domain-containing protein); PCANC_07363 (Uncharacterized protein); PCANC_13019 (RING-type domain-containing protein); PCANC_14394 (Uncharacterized protein); PCANC_07545 (Derlin)
Mixed, incl. ICP0-binding domain of Ubiquitin-specific protease 7, and Maintenance of DNA methylation: PCANC_27510 (BHLH domain-containing protein); PCANC_24260 (Uncharacterized protein); PCANC_07257 (E3 ubiquitin-protein ligase); PCANC_22847 (Uncharacterized protein); PCANC_19364 (AMP-binding domain-containing protein); PCANC_17657 (SWIM-type domain-containing protein); PCANC_17658 (Uncharacterized protein); PCANC_17216 (YDG domain-containing protein); PCANC_17231 (Ubiquitin-like domain-containing protein); PCANC_24723 (USP7_ICP0_bdg domain-containing protein); PCANC_20357 (YDG domain-containing protein); PCANC_18152 (Uncharacterized protein); PCANC_15582 (SWIM-type domain-containing protein); PCANC_17835 (MULE domain-containing protein); PCANC_19604 (USP7_ICP0_bdg domain-containing protein); PCANC_19603 (MATH domain-containing protein); PCANC_19601 (Uncharacterized protein); PCANC_22963 (YDG domain-containing protein); PCANC_15368 (MATH domain-containing protein); PCANC_13347 (Uncharacterized protein); PCANC_12303 (SWIM-type domain-containing protein); PCANC_11782 (Uncharacterized protein); PCANC_05416 (USP domain-containing protein); PCANC_28355 (Uncharacterized protein); PCANC_22300 (Uncharacterized protein); PCANC_19147 (Uncharacterized protein); PCANC_16716 (YDG domain-containing protein); PCANC_17239 (Uncharacterized protein); PCANC_16192 (Uncharacterized protein); PCANC_16194 (MATH domain-containing protein); PCANC_16196 (USP7_ICP0_bdg domain-containing protein); PCANC_13855 (Uncharacterized protein); PCANC_11485 (Uncharacterized protein); PCANC_11063 (USP7_ICP0_bdg domain-containing protein); PCANC_06771 (MATH domain-containing protein); PCANC_17603 (BHLH domain-containing protein); PCANC_06480 (Uncharacterized protein); PCANC_05387 (Uncharacterized protein); PCANC_03669 (USP domain-containing protein); PCANC_05176 (Uncharacterized protein); PCANC_01793 (D-aminoacyl-tRNA deacylase); PCANC_00789 (Uncharacterized protein)
Mixed, incl. ICP0-binding domain of Ubiquitin-specific protease 7, and Maintenance of DNA methylation: PCANC_27510 (BHLH domain-containing protein); PCANC_24260 (Uncharacterized protein); PCANC_07257 (E3 ubiquitin-protein ligase); PCANC_22847 (Uncharacterized protein); PCANC_19364 (AMP-binding domain-containing protein); PCANC_17657 (SWIM-type domain-containing protein); PCANC_17658 (Uncharacterized protein); PCANC_17216 (YDG domain-containing protein); PCANC_17231 (Ubiquitin-like domain-containing protein); PCANC_24723 (USP7_ICP0_bdg domain-containing protein); PCANC_20357 (YDG domain-containing protein); PCANC_18152 (Uncharacterized protein); PCANC_17835 (MULE domain-containing protein); PCANC_19604 (USP7_ICP0_bdg domain-containing protein); PCANC_19603 (MATH domain-containing protein); PCANC_19601 (Uncharacterized protein); PCANC_22963 (YDG domain-containing protein); PCANC_15368 (MATH domain-containing protein); PCANC_13347 (Uncharacterized protein); PCANC_11782 (Uncharacterized protein); PCANC_05416 (USP domain-containing protein); PCANC_28355 (Uncharacterized protein); PCANC_22300 (Uncharacterized protein); PCANC_19147 (Uncharacterized protein); PCANC_16716 (YDG domain-containing protein); PCANC_17239 (Uncharacterized protein); PCANC_16192 (Uncharacterized protein); PCANC_16194 (MATH domain-containing protein); PCANC_16196 (USP7_ICP0_bdg domain-containing protein); PCANC_13855 (Uncharacterized protein); PCANC_11063 (USP7_ICP0_bdg domain-containing protein); PCANC_06771 (MATH domain-containing protein); PCANC_17603 (BHLH domain-containing protein); PCANC_06480 (Uncharacterized protein); PCANC_05387 (Uncharacterized protein); PCANC_03669 (USP domain-containing protein); PCANC_00789 (Uncharacterized protein)
Mixed, incl. ICP0-binding domain of Ubiquitin-specific protease 7, and Maintenance of DNA methylation: PCANC_27510 (BHLH domain-containing protein); PCANC_24260 (Uncharacterized protein); PCANC_07257 (E3 ubiquitin-protein ligase); PCANC_22847 (Uncharacterized protein); PCANC_19364 (AMP-binding domain-containing protein); PCANC_17216 (YDG domain-containing protein); PCANC_17231 (Ubiquitin-like domain-containing protein); PCANC_24723 (USP7_ICP0_bdg domain-containing protein); PCANC_20357 (YDG domain-containing protein); PCANC_18152 (Uncharacterized protein); PCANC_19604 (USP7_ICP0_bdg domain-containing protein); PCANC_19603 (MATH domain-containing protein); PCANC_19601 (Uncharacterized protein); PCANC_22963 (YDG domain-containing protein); PCANC_15368 (MATH domain-containing protein); PCANC_13347 (Uncharacterized protein); PCANC_05416 (USP domain-containing protein); PCANC_28355 (Uncharacterized protein); PCANC_22300 (Uncharacterized protein); PCANC_19147 (Uncharacterized protein); PCANC_16716 (YDG domain-containing protein); PCANC_17239 (Uncharacterized protein); PCANC_16192 (Uncharacterized protein); PCANC_16194 (MATH domain-containing protein); PCANC_16196 (USP7_ICP0_bdg domain-containing protein); PCANC_11063 (USP7_ICP0_bdg domain-containing protein); PCANC_06771 (MATH domain-containing protein); PCANC_17603 (BHLH domain-containing protein); PCANC_06480 (Uncharacterized protein); PCANC_05387 (Uncharacterized protein); PCANC_03669 (USP domain-containing protein); PCANC_00789 (Uncharacterized protein)
Mixed, incl. ICP0-binding domain of Ubiquitin-specific protease 7, and Medium-chain fatty acid-CoA ligase activity: PCANC_27510 (BHLH domain-containing protein); PCANC_24260 (Uncharacterized protein); PCANC_07257 (E3 ubiquitin-protein ligase); PCANC_22847 (Uncharacterized protein); PCANC_19364 (AMP-binding domain-containing protein); PCANC_17231 (Ubiquitin-like domain-containing protein); PCANC_24723 (USP7_ICP0_bdg domain-containing protein); PCANC_19603 (MATH domain-containing protein); PCANC_19601 (Uncharacterized protein); PCANC_15368 (MATH domain-containing protein); PCANC_13347 (Uncharacterized protein); PCANC_05416 (USP domain-containing protein); PCANC_28355 (Uncharacterized protein); PCANC_22300 (Uncharacterized protein); PCANC_19147 (Uncharacterized protein); PCANC_16192 (Uncharacterized protein); PCANC_16194 (MATH domain-containing protein); PCANC_16196 (USP7_ICP0_bdg domain-containing protein); PCANC_11063 (USP7_ICP0_bdg domain-containing protein); PCANC_17603 (BHLH domain-containing protein); PCANC_06480 (Uncharacterized protein); PCANC_05387 (Uncharacterized protein); PCANC_03669 (USP domain-containing protein); PCANC_00789 (Uncharacterized protein)
Mixed, incl. ICP0-binding domain of Ubiquitin-specific protease 7, and UCH repeated domain: PCANC_27510 (BHLH domain-containing protein); PCANC_24260 (Uncharacterized protein); PCANC_07257 (E3 ubiquitin-protein ligase); PCANC_17231 (Ubiquitin-like domain-containing protein); PCANC_19603 (MATH domain-containing protein); PCANC_19601 (Uncharacterized protein); PCANC_15368 (MATH domain-containing protein); PCANC_05416 (USP domain-containing protein); PCANC_28355 (Uncharacterized protein); PCANC_22300 (Uncharacterized protein); PCANC_19147 (Uncharacterized protein); PCANC_16196 (USP7_ICP0_bdg domain-containing protein); PCANC_11063 (USP7_ICP0_bdg domain-containing protein); PCANC_17603 (BHLH domain-containing protein); PCANC_06480 (Uncharacterized protein); PCANC_05387 (Uncharacterized protein); PCANC_03669 (USP domain-containing protein)
Mixed, incl. UCH repeated domain, and ICP0-binding domain of Ubiquitin-specific protease 7: PCANC_24260 (Uncharacterized protein); PCANC_07257 (E3 ubiquitin-protein ligase); PCANC_17231 (Ubiquitin-like domain-containing protein); PCANC_19601 (Uncharacterized protein); PCANC_05416 (USP domain-containing protein); PCANC_22300 (Uncharacterized protein); PCANC_19147 (Uncharacterized protein); PCANC_16196 (USP7_ICP0_bdg domain-containing protein); PCANC_11063 (USP7_ICP0_bdg domain-containing protein); PCANC_06480 (Uncharacterized protein); PCANC_03669 (USP domain-containing protein)
Mixed, incl. UCH repeated domain, and General transcription factor 3C polypeptide 4: PCANC_17231 (Ubiquitin-like domain-containing protein); PCANC_05416 (USP domain-containing protein); PCANC_22300 (Uncharacterized protein); PCANC_16196 (USP7_ICP0_bdg domain-containing protein); PCANC_06480 (Uncharacterized protein)
Maintenance of DNA methylation, and ICP0-binding domain of Ubiquitin-specific protease 7: PCANC_17216 (YDG domain-containing protein); PCANC_20357 (YDG domain-containing protein); PCANC_18152 (Uncharacterized protein); PCANC_19604 (USP7_ICP0_bdg domain-containing protein); PCANC_22963 (YDG domain-containing protein); PCANC_16716 (YDG domain-containing protein); PCANC_17239 (Uncharacterized protein); PCANC_06771 (MATH domain-containing protein)
Mixed, incl. Proteolipid membrane potential modulator, and Plasma membrane of cell tip: PCANC_28787 (SH3 domain-containing protein); PCANC_25855 (Uncharacterized protein); PCANC_25414 (Uncharacterized protein); PCANC_13147 (Uncharacterized protein); PCANC_10800 (Uncharacterized protein); PCANC_21861 (Uncharacterized protein); PCANC_20712 (Uncharacterized protein); PCANC_20931 (Uncharacterized protein); PCANC_18944 (Arrestin_C domain-containing protein); PCANC_18175 (Uncharacterized protein); PCANC_16925 (Uncharacterized protein); PCANC_20710 (Uncharacterized protein); PCANC_11967 (Nexin_C domain-containing protein); PCANC_11820 (RGS domain-containing protein); PCANC_09266 (DH domain-containing protein); PCANC_25600 (Uncharacterized protein); PCANC_05768 (Arrestin_C domain-containing protein); PCANC_21049 (Uncharacterized protein); PCANC_22500 (Uncharacterized protein); PCANC_20548 (Uncharacterized protein); PCANC_23090 (Uncharacterized protein); PCANC_02979 (Uncharacterized protein); PCANC_12503 (Uncharacterized protein); PCANC_11759 (Homeobox domain-containing protein); PCANC_11735 (SH3 domain-containing protein); PCANC_08090 (Uncharacterized protein); PCANC_11301 (Uncharacterized protein); PCANC_08512 (Uncharacterized protein); PCANC_06970 (Uncharacterized protein); PCANC_10368 (DH domain-containing protein); PCANC_02139 (Uncharacterized protein); PCANC_02142 (Uncharacterized protein); PCANC_01399 (RGS domain-containing protein)
Mixed, incl. Plasma membrane of cell tip, and Regulator of G protein signaling domain: PCANC_28787 (SH3 domain-containing protein); PCANC_25855 (Uncharacterized protein); PCANC_25414 (Uncharacterized protein); PCANC_13147 (Uncharacterized protein); PCANC_10800 (Uncharacterized protein); PCANC_20931 (Uncharacterized protein); PCANC_18944 (Arrestin_C domain-containing protein); PCANC_16925 (Uncharacterized protein); PCANC_11967 (Nexin_C domain-containing protein); PCANC_11820 (RGS domain-containing protein); PCANC_09266 (DH domain-containing protein); PCANC_25600 (Uncharacterized protein); PCANC_05768 (Arrestin_C domain-containing protein); PCANC_21049 (Uncharacterized protein); PCANC_22500 (Uncharacterized protein); PCANC_20548 (Uncharacterized protein); PCANC_02979 (Uncharacterized protein); PCANC_12503 (Uncharacterized protein); PCANC_11759 (Homeobox domain-containing protein); PCANC_11735 (SH3 domain-containing protein); PCANC_08090 (Uncharacterized protein); PCANC_08512 (Uncharacterized protein); PCANC_10368 (DH domain-containing protein); PCANC_02139 (Uncharacterized protein); PCANC_02142 (Uncharacterized protein); PCANC_01399 (RGS domain-containing protein)
Mixed, incl. Plasma membrane of cell tip, and Inflammasomes: PCANC_28787 (SH3 domain-containing protein); PCANC_25855 (Uncharacterized protein); PCANC_25414 (Uncharacterized protein); PCANC_10800 (Uncharacterized protein); PCANC_20931 (Uncharacterized protein); PCANC_18944 (Arrestin_C domain-containing protein); PCANC_16925 (Uncharacterized protein); PCANC_09266 (DH domain-containing protein); PCANC_25600 (Uncharacterized protein); PCANC_05768 (Arrestin_C domain-containing protein); PCANC_21049 (Uncharacterized protein); PCANC_22500 (Uncharacterized protein); PCANC_20548 (Uncharacterized protein); PCANC_02979 (Uncharacterized protein); PCANC_11759 (Homeobox domain-containing protein); PCANC_11735 (SH3 domain-containing protein); PCANC_08090 (Uncharacterized protein); PCANC_10368 (DH domain-containing protein); PCANC_02139 (Uncharacterized protein); PCANC_02142 (Uncharacterized protein)
Mixed, incl. Plasma membrane of cell tip, and Calponin homology domain: PCANC_28787 (SH3 domain-containing protein); PCANC_25855 (Uncharacterized protein); PCANC_25414 (Uncharacterized protein); PCANC_10800 (Uncharacterized protein); PCANC_18944 (Arrestin_C domain-containing protein); PCANC_16925 (Uncharacterized protein); PCANC_09266 (DH domain-containing protein); PCANC_25600 (Uncharacterized protein); PCANC_05768 (Arrestin_C domain-containing protein); PCANC_20548 (Uncharacterized protein); PCANC_02979 (Uncharacterized protein); PCANC_11759 (Homeobox domain-containing protein); PCANC_08090 (Uncharacterized protein); PCANC_10368 (DH domain-containing protein)
Calponin homology domain, and Arrestin-like, N-terminal: PCANC_25855 (Uncharacterized protein); PCANC_25414 (Uncharacterized protein); PCANC_10800 (Uncharacterized protein); PCANC_18944 (Arrestin_C domain-containing protein); PCANC_16925 (Uncharacterized protein); PCANC_25600 (Uncharacterized protein); PCANC_05768 (Arrestin_C domain-containing protein); PCANC_20548 (Uncharacterized protein)
NEDD4/Bsd2, and NRAMP family: PCANC_20931 (Uncharacterized protein); PCANC_21049 (Uncharacterized protein); PCANC_22500 (Uncharacterized protein); PCANC_11735 (SH3 domain-containing protein); PCANC_02139 (Uncharacterized protein); PCANC_02142 (Uncharacterized protein)
Regulator of G protein signaling domain, and Sorting nexin C terminal: PCANC_13147 (Uncharacterized protein); PCANC_11967 (Nexin_C domain-containing protein); PCANC_11820 (RGS domain-containing protein); PCANC_12503 (Uncharacterized protein); PCANC_08512 (Uncharacterized protein); PCANC_01399 (RGS domain-containing protein)
Positive regulation of response to stimulus, and Kyakuja-Dileera-Zisupton transposase: PCANC_28822 (Uncharacterized protein); PCANC_27956 (Uncharacterized protein); PCANC_28622 (Uncharacterized protein); PCANC_26806 (Uncharacterized protein); PCANC_26807 (Uncharacterized protein); PCANC_27467 (Uncharacterized protein); PCANC_24884 (Uncharacterized protein); PCANC_03635 (Uncharacterized protein); PCANC_21933 (Uncharacterized protein); PCANC_17061 (Uncharacterized protein); PCANC_17462 (Uncharacterized protein); PCANC_15566 (Uncharacterized protein); PCANC_03894 (Uncharacterized protein); PCANC_05445 (Uncharacterized protein); PCANC_05027 (CxC1 domain-containing protein); PCANC_05070 (Uncharacterized protein); PCANC_26592 (Uncharacterized protein); PCANC_27920 (Uncharacterized protein); PCANC_28644 (Uncharacterized protein); PCANC_25931 (Uncharacterized protein); PCANC_23586 (Uncharacterized protein); PCANC_25863 (Uncharacterized protein); PCANC_26333 (CxC1 domain-containing protein); PCANC_22777 (Uncharacterized protein); PCANC_23265 (Uncharacterized protein); PCANC_23085 (Uncharacterized protein); PCANC_23084 (Uncharacterized protein); PCANC_19757 (Uncharacterized protein); PCANC_18301 (Uncharacterized protein); PCANC_18292 (Uncharacterized protein); PCANC_19023 (CxC1 domain-containing protein); PCANC_19637 (Uncharacterized protein); PCANC_19645 (Uncharacterized protein); PCANC_15168 (Uncharacterized protein); PCANC_13673 (Uncharacterized protein); PCANC_19310 (Uncharacterized protein); PCANC_24558 (Uncharacterized protein); PCANC_07916 (C2H2-type domain-containing protein); PCANC_09931 (Uncharacterized protein); PCANC_09576 (Uncharacterized protein); PCANC_07137 (Uncharacterized protein); PCANC_07619 (Uncharacterized protein); PCANC_10262 (Uncharacterized protein); PCANC_14100 (CxC1 domain-containing protein); PCANC_10754 (Uncharacterized protein); PCANC_07490 (Uncharacterized protein); PCANC_06010 (Uncharacterized protein); PCANC_03614 (Uncharacterized protein); PCANC_06840 (CxC1 domain-containing protein); PCANC_02345 (Uncharacterized protein); PCANC_02258 (Uncharacterized protein); PCANC_02043 (Uncharacterized protein); PCANC_02044 (Uncharacterized protein); PCANC_03429 (Uncharacterized protein); PCANC_01225 (Uncharacterized protein); PCANC_01262 (Uncharacterized protein); PCANC_01267 (Uncharacterized protein); PCANC_01266 (Uncharacterized protein); PCANC_00219 (Uncharacterized protein)
Positive regulation of response to stimulus, and Kyakuja-Dileera-Zisupton transposase: PCANC_28822 (Uncharacterized protein); PCANC_27956 (Uncharacterized protein); PCANC_28622 (Uncharacterized protein); PCANC_26806 (Uncharacterized protein); PCANC_26807 (Uncharacterized protein); PCANC_27467 (Uncharacterized protein); PCANC_24884 (Uncharacterized protein); PCANC_21933 (Uncharacterized protein); PCANC_17061 (Uncharacterized protein); PCANC_17462 (Uncharacterized protein); PCANC_15566 (Uncharacterized protein); PCANC_03894 (Uncharacterized protein); PCANC_05445 (Uncharacterized protein); PCANC_05027 (CxC1 domain-containing protein); PCANC_05070 (Uncharacterized protein); PCANC_28644 (Uncharacterized protein); PCANC_25931 (Uncharacterized protein); PCANC_23586 (Uncharacterized protein); PCANC_25863 (Uncharacterized protein); PCANC_26333 (CxC1 domain-containing protein); PCANC_22777 (Uncharacterized protein); PCANC_23265 (Uncharacterized protein); PCANC_23085 (Uncharacterized protein); PCANC_23084 (Uncharacterized protein); PCANC_19757 (Uncharacterized protein); PCANC_18301 (Uncharacterized protein); PCANC_18292 (Uncharacterized protein); PCANC_19023 (CxC1 domain-containing protein); PCANC_19637 (Uncharacterized protein); PCANC_19310 (Uncharacterized protein); PCANC_24558 (Uncharacterized protein); PCANC_09931 (Uncharacterized protein); PCANC_09576 (Uncharacterized protein); PCANC_07137 (Uncharacterized protein); PCANC_07619 (Uncharacterized protein); PCANC_10262 (Uncharacterized protein); PCANC_14100 (CxC1 domain-containing protein); PCANC_10754 (Uncharacterized protein); PCANC_07490 (Uncharacterized protein); PCANC_03614 (Uncharacterized protein); PCANC_06840 (CxC1 domain-containing protein); PCANC_02345 (Uncharacterized protein); PCANC_02258 (Uncharacterized protein); PCANC_02043 (Uncharacterized protein); PCANC_02044 (Uncharacterized protein); PCANC_03429 (Uncharacterized protein); PCANC_01225 (Uncharacterized protein); PCANC_01262 (Uncharacterized protein); PCANC_01267 (Uncharacterized protein); PCANC_01266 (Uncharacterized protein); PCANC_00219 (Uncharacterized protein)
